Dimethylallyl diphosphate biosynthesis in Candidatus Sulfurimonas marisnigri

Class: Isoprenoid biosynthesis. Proteins placed by automatic annotation (unreviewed entries).

Sub-pathway: dimethylallyl diphosphate from (2E)-4-hydroxy-3-methylbutenyl diphosphate
Step 1 of 1: 4-hydroxy-3-methylbut-2-enyl diphosphate reductase (EC 1.17.7.4). Genes: ispH (HUE87_05040, A0A7S7M2G7)
  isopentenyl diphosphate + 2 oxidized [2Fe-2S]-[ferredoxin] + H2O = (2E)-4-hydroxy-3-methylbut-2-enyl diphosphate + 2 reduced [2Fe-2S]-[ferredoxin] + 2 H(+) [RHEA:24488]
  dimethylallyl diphosphate + 2 oxidized [2Fe-2S]-[ferredoxin] + H2O = (2E)-4-hydroxy-3-methylbut-2-enyl diphosphate + 2 reduced [2Fe-2S]-[ferredoxin] + 2 H(+) [RHEA:24825]
